Pyrimidine salvage in Stigmatella aurantiaca DW43-1

Genome GCF_000165485.1 (Myxococcota); 9 of 11 orthologous groups present.

- Cdd, Cytidine deaminase (COG0295; EC 3.5.4.5): STAUR_RS31320 (WP_002612219.1, 134 aa)
- SsnA, Cytosine deaminase (COG0402; EC 3.5.4.1): STAUR_RS28525 (WP_013376974.1, 444 aa), STAUR_RS28980 (WP_002613668.1, 442 aa), STAUR_RS31315 (WP_013377275.1, 443 aa), STAUR_RS32135 (WP_013377354.1, 478 aa), STAUR_RS33860 (WP_037583524.1, 426 aa), STAUR_RS33975 (WP_002609328.1, 443 aa), STAUR_RS34420 (WP_013377600.1, 481 aa), STAUR_RS45595 (WP_013377655.1, 1500 aa)
- Upp, Uracil phosphoribosyltransferase (COG0035; EC 2.4.2.9): STAUR_RS00650 (WP_013373998.1, 213 aa)
- Udk, Uridine kinase (COG0572; EC 2.7.1.48): STAUR_RS22740 (WP_002611449.1, 210 aa)
- DeoA, Thymidine phosphorylase (COG0213; EC 2.4.2.4): STAUR_RS31340 (WP_013377276.1, 434 aa)
- NrdB, Ribonucleotide reductase beta subunit (COG0208; EC 1.17.4.1): STAUR_RS28750 (WP_013377000.1, 336 aa)
- NrdA, Ribonucleotide reductase alpha subunit (COG0209; EC 1.17.4.1): STAUR_RS25485 (WP_002618737.1, 926 aa), STAUR_RS28745 (WP_049805270.1, 812 aa)
- Tdk, Thymidine kinase (COG1435; EC 2.7.1.21): STAUR_RS28760 (WP_002617750.1, 199 aa)
- URH1, Pyrimidine-specific ribonucleoside hydrolase (COG1957; EC 3.2.2.8): STAUR_RS01825 (WP_002613319.1, 354 aa)
Not found in this genome: PyrR (COG2065), Udp (COG2820)
